Pdigitatum (Penicillium-GEMs): hydroxylated fatty acid biosynthesis (plants)
Organism: Penicillium digitatum
5 reactions and 3 genes.
The model file names no subsystems; reactions are grouped by the subsystem or pathway that their identifiers have in BiGG, VMH, KEGG or MetaCyc, so a group may be only a fragment of its pathway.

- NADPH + (2E,11Z)-icosa-2,11-dienoyl-CoA + H+ => (11Z)-icosenoyl-CoA + NADP+ in the CCO-CYTOSOL. no name ENZRXN-21771, encoded by 8436.
- malonyl-CoA + ricinoleoyl-CoA + H+ => 3-oxo-lesqueroloyl-CoA + CO2 + CoA in the CCO-CYTOSOL. 3-oxo-lesqueroloyl-CoA synthase, encoded by 2424.
- H+ + 3-oxo-lesqueroloyl-CoA + NADPH => NADP+ + 3R-hydroxy-lesqueroloyl-CoA in the CCO-CYTOSOL. 3-oxo-lesqueroloyl-CoA reductase, encoded by 4014.
- H+ + NADPH + 3-oxo-(11Z)-eicos-11-enoyl-CoA => 3R-hydroxy-(11Z)-eicos-11-enoyl-CoA + NADP+ in the CCO-CYTOSOL. no name ENZRXN-21769, encoded by 4014.
- trans-lesqueroloyl-CoA + H+ + NADPH => lesqueroloyl-CoA + NADP+ in the CCO-CYTOSOL. trans-lesqueroloyl-CoA reductase, encoded by 8436.

Genes: 8436, 2424, 4014